Organism: Planctomyces bekefii. Proteins placed by automatic annotation (unreviewed entries).

Member: phosphoenolpyruvate carboxykinase (ATP) (EC 4.1.1.49). Genes: pckA2 (E3A20_06280, A0A5C6M9J0)
  oxaloacetate + ATP = phosphoenolpyruvate + ADP + CO2 [RHEA:18617]

Pathway: gluconeogenesis (carbohydrate biosynthesis) in Planctomyces bekefii.
